L-lysine biosynthesis via DAP pathway in Eremothecium sinecaudum

Class: Amino-acid biosynthesis. Proteins placed by automatic annotation (unreviewed entries).

Sub-pathway: (S)-tetrahydrodipicolinate from L-aspartate
Step 2 of 4: aspartate-semialdehyde dehydrogenase (EC 1.2.1.11). Genes: AW171_hschr2518 (A0A109UX83)
  L-aspartate 4-semialdehyde + phosphate + NADP(+) = 4-phospho-L-aspartate + NADPH + H(+) [RHEA:24284]
